Asparagine biosynthesis in Xylella fastidiosa 9a5c

Genome GCF_000006725.1 (Gammaproteobacteria); 1 of 2 orthologous groups present.

- AsnB, Asparagine synthetase B (glutamine-hydrolyzing) (COG0367; EC 6.3.5.4): XF_RS00485 (WP_010892664.1, 563 aa)
Not found in this genome: AsnA (COG2502)
